Dorso-ventral axis formation - Cricetulus griseus (Chinese hamster)
KEGG pathway cge04320
Organism: Cricetulus griseus (Chinese hamster) (Eukaryotes > Animals > Mammals > Rodents)
Projected from a reference pathway through KEGG orthologs, so not all of it need apply to this organism.
Class: Organismal Systems > Development and regeneration

## Interactions and regulation (reference wiring, genes placed by orthology)
- Key: -> activation, -| inhibition, => induced expression, =| repressed expression, --- binding, -+- dissociation, ..> indirect effect, -/- lost interaction, ... state change.
- Egfr -> Grb2
- Sos1/Sos2 --- Grb2
- Kras group (Kras, 100771078 [KRAS], 113837633 [KRAS], 113837935 [KRAS], 113837956 [KRAS], 113837960 [KRAS], 113838098 [KRAS], 113838146 [KRAS], 113838228 [KRAS], 113838326 [KRAS], 113838417 [KRAS], 113838488 [KRAS], 113838583 [KRAS], 113838653 [KRAS], 113838676 [KRAS], 113838679 [KRAS], 113838692 [KRAS], 113838722 [KRAS], 113838746 [KRAS], 113838796 [KRAS], 113838818 [KRAS], 113838871 [KRAS], 113838872 [KRAS], 113838876 [KRAS], 113838892 [KRAS], 113838898 [KRAS], 113838914 [KRAS], 113838921 [KRAS], 113838942 [KRAS], 113838943 [KRAS], 113839007 [KRAS], 113839011 [KRAS], 113839127 [KRAS], 118239746 [KRAS], 118239767 [KRAS], 118239768 [KRAS], 118239770 [KRAS], 118239801 [KRAS], 118239825 [KRAS]) --- Grb2
- Kras group -> Braf
- Braf phosphorylates Map2k1/103158537 [MAP2K1]/113835540 [MAP2K1]
- Map2k1/103158537 [MAP2K1]/113835540 [MAP2K1] phosphorylates Mapk3/Mapk1
- Mapk3/Mapk1 phosphorylates Ets1
- Mapk3/Mapk1 -| Etv6

## Genes
- Spire1 (100760597): protein spire homolog 1 isoform X2 [K02098]
- Spire2 (100760932): protein spire homolog 2 isoform X2 [K02098]
- Piwil4 (100754528): piwi-like protein 4 isoform X2 [K02156]
- 100756712: piwi-like protein 1 isoform X3 [K02156]
- Piwil1 (100758611): piwi-like protein 1 isoform X2 [K02156]
- Piwil3 (100762152): LOW QUALITY PROTEIN: piwi-like protein 3 [K02156]
- Piwil2 (100767809): piwi-like protein 2 isoform X2 [K02156]
- Fmn2 (100770806): formin-2 isoform X1 [K02184]
- Notch1 (100761880): neurogenic locus notch homolog protein 1 isoform X2 [K02599]
- Cpeb1 (100759655): cytoplasmic polyadenylation element-binding protein 1 isoform X2 [K02602]
- Cpeb2 (100761763): LOW QUALITY PROTEIN: cytoplasmic polyadenylation element-binding protein 2 isoform X9 [K02602]
- Cpeb3 (100770232): cytoplasmic polyadenylation element-binding protein 3 isoform X3 [K02602]
- Cpeb4 (103158539): cytoplasmic polyadenylation element-binding protein 4 isoform X1 [K02602]
- Ets1 (100767456): protein C-ets-1 isoform X2 [K02678]
- Sos1 (100757521): son of sevenless homolog 1 isoform X2 [K03099]
- Sos2 (100769325): son of sevenless homolog 2 isoform X3 [K03099]
- Etv6 (100771873): transcription factor ETV6 isoform X3 [K03211]
- Egfr (100774580): epidermal growth factor receptor isoform X1 [K04361; EC 2.7.10.1]
- Grb2 (100769627): growth factor receptor-bound protein 2 isoform X1 [K04364]
- Braf (100771486): LOW QUALITY PROTEIN: serine/threonine-protein kinase B-raf isoform X6 [K04365; EC 2.7.11.1]
- Map2k1 (100689403): dual specificity mitogen-activated protein kinase kinase 1 [K04368; EC 2.7.12.2]
- 103158537: Unknown dual specificity mitogen-activated protein kinase kinase 1-like isoform X2 [K04368; EC 2.7.12.2]
- 113835540: dual specificity mitogen-activated protein kinase kinase 1-like isoform X1 [K04368; EC 2.7.12.2]
- Mapk3 (100753149): mitogen-activated protein kinase 3 isoform X2 [K04371; EC 2.7.11.24]
- Mapk1 (100759514): mitogen-activated protein kinase 1 isoform X2 [K04371; EC 2.7.11.24]
- Kras (100763178): GTPase KRas isoform X4 [K07827]
- 100771078: Unknown GTPase KRas-like isoform X2 [K07827]
- 113837633: Unknown GTPase KRas-like isoform X1 [K07827]
- 113837935: Unknown GTPase KRas-like isoform X2 [K07827]
- 113837956: Unknown GTPase KRas-like [K07827]
- 113837960: Unknown GTPase KRas-like [K07827]
- 113838098: Unknown GTPase KRas-like [K07827]
- 113838146: Unknown GTPase KRas-like isoform X1 [K07827]
- 113838228: Unknown GTPase KRas-like isoform X1 [K07827]
- 113838326: Unknown GTPase KRas-like [K07827]
- 113838417: Unknown GTPase KRas-like isoform X1 [K07827]
- 113838488: Unknown GTPase KRas-like [K07827]
- 113838583: Unknown GTPase KRas-like isoform X1 [K07827]
- 113838653: Unknown GTPase KRas-like isoform X2 [K07827]
- 113838676: Unknown GTPase KRas-like [K07827]
- 113838679: Unknown GTPase KRas-like isoform X1 [K07827]
- 113838692: Unknown GTPase KRas-like [K07827]
- 113838722: Unknown GTPase KRas-like isoform X1 [K07827]
- 113838746: Unknown GTPase KRas-like [K07827]
- 113838796: Unknown GTPase KRas-like isoform X1 [K07827]
- 113838818: Unknown GTPase KRas-like [K07827]
- 113838871: Unknown GTPase KRas-like [K07827]
- 113838872: Unknown GTPase KRas-like [K07827]
- 113838876: Unknown GTPase KRas-like [K07827]
- 113838892: Unknown GTPase KRas-like [K07827]
- 113838898: Unknown GTPase KRas-like [K07827]
- 113838914: Unknown GTPase KRas-like [K07827]
- 113838921: Unknown GTPase KRas-like [K07827]
- 113838942: Unknown GTPase KRas-like isoform X1 [K07827]
- 113838943: Unknown GTPase KRas-like isoform X1 [K07827]
- 113839007: Unknown GTPase HRas-like isoform X1 [K07827]
- 113839011: Unknown GTPase KRas-like [K07827]
- 113839127: Unknown GTPase KRas-like [K07827]
- 118239746: Unknown GTPase KRas-like isoform X1 [K07827]
- 118239767: Unknown GTPase KRas-like isoform X1 [K07827]
- 118239768: Unknown GTPase KRas-like [K07827]
- 118239770: Unknown GTPase KRas-like [K07827]
- 118239801: Unknown GTPase KRas-like [K07827]
- 118239825: Unknown GTPase KRas-like isoform X1 [K07827]
- Notch2 (100771788): neurogenic locus notch homolog protein 2 isoform X2 [K20994]
- Notch3 (100753340): neurogenic locus notch homolog protein 3 isoform X3 [K20995]
- Notch4 (100765940): LOW QUALITY PROTEIN: neurogenic locus notch homolog protein 4 isoform X2 [K20996]
